Exchange and demand reactions in Bacillus cihuensis FJAT 14515
Subsystem of EMBL GEMs Bacillus cihuensis FJAT 14515, a genome-scale metabolic model of Bacillus cihuensis FJAT 14515. It holds 201 reactions.

Boundary reactions, extracellular space, both ways: (R)-Propane-1,2-diol; D-Glucose; H2O; 2',3'-Cyclic AMP; 2',3'-Cyclic CMP; 2',3'-Cyclic GMP; 2',3'-Cyclic UMP; H+; 2 Hydroxymethyl phenol; 2-Phosphoglycolate; L-Leucine; 3'-AMP; 3'-cmp; 3'-GMP; 3-Methylbutanoic acid; L-alanine-D-glutamate-meso-2,6-diaminoheptanedioate; 3'-UMP; 4-Hydroxybenzaldehyde; 4-Hydroxybenzoate; L-Alanine; Chloride; L-alanine-D-glutamate-meso-2,6-diaminoheptanedioate-D-alanine; Dextrin; L-Arabinose; L Arabinitol; 4-Aminobutanoate; Acetaldehyde; N-Acetyl-D-glucosamine; Acetate; Choline; N-Acetylneuraminate; Phosphate; Riboflavin; Adenosine; Inosine; Ammonium; 2-Oxoglutarate; L-Malate; D-Alanyl-D-alanine; D-Alanine; L-Glutamine; Glycine; L-Serine; L-Threonine; L-Arginine; Allantoin; Cys-Gly; Maltose; Maltotriose; N-Acetyl-D-glucosamine(anhydrous)N-Acetylmuramic acid; Fe3+; Arbutin; L-Lysine; Ornithine; L-Phenylalanine; Potassium; L-Proline; Beta-Alanine; Cellobiose; Methanol; Alpha Methyl D glucoside; Beta Methylglucoside; Butanol; Butanesulfonate; Butanesulfonate; Butyrate (n-C4:0); Benzaldehyde; Benzoate; Calcium; 1,5-Diaminopentane; Cellulose (n=6 repeating units); Choline sulfate; Citrate; Magnesium; Mn2+; Co2+; Zinc; Succinate; Formate; CO2; L-Carnitine; Cytosine; Cu2+; Cu+; O2; L-Glutamate; Cytidine; Deoxyadenosine; Deoxycytidine; 2-Dehydro-3-deoxy-D-gluconate; Deoxyribose; D-Serine; D-Galacturonate; Ethanolamine; Ethanesulfonate; Ethanesulfonate; Ethanol; H2; Fe2+; D-Fructose; L-Fucose; D-Galactose; L-Galactonate; D-Galactonate; Galactitol; D-Glucosamine; Reduced glutathione; D-Gluconate; D Gluconate; D-Glucarate; D-Glucuronate; Beta-1,3/1,4-glucan (Barley, n=6, Glc beta1->3,4 Glc); Beta-1,3/1,4-glucan (Barley, n=4, Glc beta1->3,4 Glc); Glycerol 3-phosphate; Glycine betaine; Glycerol; Guanosine; Oxidized glutathione; Hydrogen peroxide; Guanine; Hydrogen sulfide; Protoheme; Hexanesulfonate; L-Histidine; 4-Hydroxyphenylacetate; Hydroquinone; Hypoxanthine; Hexanoate (n-C6:0); Taurine; Indole 3 acetaldehyde; L-Isoleucine; Isethionic acid; Isethionate; Lactose; L-alanine-L-glutamate; L-Lactate; Laminaribiose; Maltoheptaose; Two linked disacharide pentapeptide murein units (uncrosslinked, middle of chain); Two disacharide linked murein units, pentapeptide crosslinked tetrapeptide (A2pm->D-ala) (middle of chain); Two disacharide linked murein units, pentapeptide corsslinked tripeptide (A2pm->A2pm) (middle of chain); Three linked disacharide pentapeptide murein units (uncrosslinked, middle of chain); Three disacharide linked murein units (pentapeptide crosslinked tetrapeptide (A2pm->D-ala) tetrapeptide corsslinked tetrapeptide (A2pm->D-ala)) (middle of chain); Two disacharide linked murein units, tetrapeptide corsslinked tetrapeptide (A2pm->D-ala) (middle of chain); Three disacharide linked murein units (tetrapeptide crosslinked tetrapeptide (A2pm->D-ala) & tetrapeptide corsslinked tetrapeptide (A2pm->D-ala)) (middle of chain); Two linked disacharide pentapeptide and tetrapeptide murein units (uncrosslinked, middle of chain); Two linked disacharide tetrapeptide murein units (uncrosslinked, middle of chain); Two linked disacharide tetrapeptide and tripeptide murein units (uncrosslinked, middle of chain); Two linked disacharide pentapeptide and tripeptide murein units (uncrosslinked, middle of chain); L-Methionine.

Boundary reactions, extracellular space, both ways: L Methionine S oxide; L methionine R oxide; D-Mannitol; Undecaprenyl-diphospho-N-acetylmuramoyl-(N-acetylglucosamine)-L-ala-D-glu-meso-2,6-diaminopimeloyl-D-ala-D-ala; Undecaprenyl diphosphate; Methanesulfonate; NMN; Nitrite; Nitrate; Nitric oxide; Uridine; L Ornithine; Phthiocerol dimycocerosate A (Mtb); (R)-Pantothenate; Propionate (n-C3:0); L-Prolinylglycine; Putrescine; Pullulan (n=1200 repeat units, alpha-1,4 and alph-1,6 bounds); Pyruvate; Sulfate; Urate; L-Tryptophan; L-Tyrosine; L-Valine; Raffinose; Ribitol; Spermidine; Urea; D-Ribose; Salicin; D-Sorbitol; Shikimate; Sulfur; Sucrose; Sulfoacetate; Sulfoacetate; Thiamin; Thymidine; Toluene; Undecaprenyl phosphate; Uracil; Xanthine; Xanthosine; Xylan (4 backbone units, 1 glcur side chain); Xylotriose; D-Xylose; Xylobiose.

Boundary reactions, cytosol, leaves the system: 5'-deoxyribose; Aminoacetaldehyde; Lipoate (protein bound); (2R,4S)-2-methyl-2,3,3,4-tetrahydroxytetrahydrofuran.